Organism: Aeromonas molluscorum 848. Proteins placed by automatic annotation (unreviewed entries).

Other members. Genes: efp (G113_15448, R1F2P9)

Pathway: polypeptide chain elongation (protein biosynthesis) in Aeromonas molluscorum 848.
